Organism: Odoribacter splanchnicus DSM 20712, genome GCF_000190535.1 (Bacteroidota); 8 of 10 orthologous groups of one pathway present.

- PyrB, Asparta (COG0540; Hte carbamoyltransferase, catalytic subunit): ODOSP_RS16240 (WP_013613377.1, 302 aa)
- AllB, Dihydroorotase (COG0044; EC 3.5.2.3): ODOSP_RS10950 (WP_013612371.1, 444 aa)
  (S)-dihydroorotate + H2O = N-carbamoyl-L-aspartate + H(+)
- PyrD, Dihydroorotate dehydrogenase (COG0167; EC 1.3.5.2): ODOSP_RS03095 (WP_013610952.1, 325 aa), ODOSP_RS03560 (WP_013611040.1, 301 aa)
  (S)-dihydroorotate + a quinone = orotate + a quinol
- PyrE, Orotate phosphoribosyltransferase (COG0461; EC 2.4.2.10): ODOSP_RS10415 (WP_013612274.1, 209 aa)
  orotidine 5'-phosphate + diphosphate = orotate + 5-phospho-alpha-D-ribose 1-diphosphate
- PyrF, Orotidine-5'-phosphate decarboxylase (COG0284; EC 4.1.1.23): ODOSP_RS15765 (WP_013613290.1, 275 aa)
  orotidine 5'-phosphate + H(+) = UMP + CO2
- Adk, Adenylate kinase (COG0563; EC 2.7.4.3): ODOSP_RS04380 (WP_013611176.1, 190 aa)
  AMP + ATP = 2 ADP
- PyrH, Uridylate kinase (COG0528; EC 2.7.4.22): ODOSP_RS13595 (WP_013612875.1, 235 aa)
  UMP + ATP = UDP + ADP
- PyrG, CTP synthase (UTP-ammonia lyase) (COG0504; EC 6.3.4.2): ODOSP_RS17545 (WP_013613614.1, 531 aa)
  UTP + L-glutamine + ATP + H2O = CTP + L-glutamate + ADP + phosphate + 2 H(+)
Not found in this genome: PyrC (COG0418), Ndk (COG0105)

Pathway or system: Pyrimidine biosynthesis.
